# Vesicle trafficking > multi-pathway trafficking regulation > clathrin coated vesicle (CCV) machinery > AP-1 trans-Golgi network cargo adaptor complex > small subunit sigma (AP1S)

Organism: Solanum lycopersicum
Source: MapMan bin assignment (MapMan store resource 539)

Genes assigned to this bin (1):
- LOC101260000 (AP-1 complex subunit sigma-2)

Identifier: 22.5.1.2.4
Parent bin: Vesicle trafficking > multi-pathway trafficking regulation > clathrin coated vesicle (CCV) machinery > AP-1 trans-Golgi network cargo adaptor complex
